A KEGG organism pathway
Organism: Salinimonas marina (Prokaryotes > Bacteria > other Gammaproteobacteria > Salinimonas)
Projected from a reference pathway through KEGG orthologs, so not all of it need apply to this organism.
Only part of this genome's gene assignments is listed here.

## Interactions and regulation (reference wiring, genes placed by orthology)
IT774_04545 [iscS] activates IT774_07780 [TST].
IT774_04545 [iscS] activates tusA.
tusA activates tusD.
tusD activates IT774_07335 [tusC].
IT774_04545 [iscS] activates moeB.
IT774_07330 [tusB] activates IT774_07335 [tusC].

## Genes
mnmA (IT774_06885): tRNA 2-thiouridine(34) synthase MnmA [K00566; EC 2.8.1.13]
IT774_07780: sulfurtransferase [K01011; EC 2.8.1.1, 2.8.1.2]
IT774_06430: molybdenum cofactor biosynthesis protein MoaE [K03635; EC 2.8.1.12]
moaC (IT774_06420): cyclic pyranopterin monophosphate synthase MoaC [K03637; EC 4.6.1.17]
moaB (IT774_06415): molybdenum cofactor biosynthesis protein B [K03638; EC 2.7.7.75]
tusA (IT774_16475): tRNA 2-thiouridine synthesizing protein A [K04085; EC 2.8.1.-]
IT774_04545: IscS subfamily cysteine desulfurase [K04487; EC 2.8.1.7]
tusD (IT774_07340): tRNA 2-thiouridine synthesizing protein D [K07235; EC 2.8.1.-]
IT774_07335: DsrE family protein [K07236]
IT774_07330: hypothetical protein [K07237]
moeB (IT774_06410): molybdopterin-synthase adenylyltransferase MoeB [K21029; EC 2.7.7.80]

The pathway described above: Sulfur relay system - Salinimonas marina
KEGG pathway smaa04122
Class: Genetic Information Processing > Folding, sorting and degradation
